L-isoleucine biosynthesis in Microvirga aerophila

Class: Amino-acid biosynthesis. Proteins placed by automatic annotation (unreviewed entries).

Sub-pathway: 2-oxobutanoate from pyruvate
Step 1 of 3: (R)-citramalate synthase (EC 2.3.3.21). Genes: MAE02_12050 (A0A512BNH4)
  pyruvate + acetyl-CoA + H2O = (3R)-citramalate + CoA + H(+) [RHEA:19045]

Sub-pathway: L-isoleucine from 2-oxobutanoate
Step 1 of 4: acetolactate synthase (EC 2.2.1.6). Genes: ilvI (MAE02_05380, A0A512BLK3), ilvH (MAE02_05400, A0A512BLK5)
  2 pyruvate + H(+) = (2S)-2-acetolactate + CO2 [RHEA:25249]
Step 2 of 4: ketol-acid reductoisomerase (NADP(+)) (EC 1.1.1.86); ketol-acid reductoisomerase [NAD(P)(+)] (EC 1.1.1.383). Genes: ilvC (MAE02_05420, A0A512BLK4)
  (2R)-2,3-dihydroxy-3-methylbutanoate + NADP(+) = (2S)-2-acetolactate + NADPH + H(+) [RHEA:22068]
  (2R,3R)-2,3-dihydroxy-3-methylpentanoate + NADP(+) = (S)-2-ethyl-2-hydroxy-3-oxobutanoate + NADPH + H(+) [RHEA:13493]
Step 3 of 4: dihydroxy-acid dehydratase (EC 4.2.1.9). Genes: ilvD_3 (MAE02_18690, A0A512BQ90)
  (2R)-2,3-dihydroxy-3-methylbutanoate = 3-methyl-2-oxobutanoate + H2O [RHEA:24809]
  (2R,3R)-2,3-dihydroxy-3-methylpentanoate = (S)-3-methyl-2-oxopentanoate + H2O [RHEA:27694]
Step 3 of 4: dihydroxy-acid dehydratase (EC 4.2.1.9). Genes: ilvD_4 (MAE02_19290, A0A512BQD3)
  (2R,3R)-2,3-dihydroxy-3-methylpentanoate = (S)-3-methyl-2-oxopentanoate + H2O [RHEA:27694]
  (2R)-2,3-dihydroxy-3-methylbutanoate = 3-methyl-2-oxobutanoate + H2O [RHEA:24809]
Step 4 of 4: branched-chain-amino-acid transaminase (EC 2.6.1.42). Genes: MAE02_25460 (A0A512BS81)
  L-leucine + 2-oxoglutarate = 4-methyl-2-oxopentanoate + L-glutamate [RHEA:18321]
  L-isoleucine + 2-oxoglutarate = (S)-3-methyl-2-oxopentanoate + L-glutamate [RHEA:24801]
  L-valine + 2-oxoglutarate = 3-methyl-2-oxobutanoate + L-glutamate [RHEA:24813]
Step 4 of 4: branched-chain-amino-acid transaminase (EC 2.6.1.42). Genes: ilvE (MAE02_30120, A0A512BTK4)
  L-isoleucine + 2-oxoglutarate = (S)-3-methyl-2-oxopentanoate + L-glutamate [RHEA:24801]
  L-leucine + 2-oxoglutarate = 4-methyl-2-oxopentanoate + L-glutamate [RHEA:18321]
  L-valine + 2-oxoglutarate = 3-methyl-2-oxobutanoate + L-glutamate [RHEA:24813]
